Novobiocin biosynthesis - Pseudomonas tolaasii
KEGG pathway ptol00401
Organism: Pseudomonas tolaasii (Prokaryotes > Bacteria > other Gammaproteobacteria > Pseudomonas)
Derived from the reference map by orthology, which does not show that the pathway is active here.
Only part of this genome's gene assignments is listed here.
Class: Metabolism > Biosynthesis of other secondary metabolites

Reactions
- L-Tyrosine <=> 3-(4-Hydroxyphenyl)pyruvate. L-Tyrosine + 2-Oxoglutarate <=> 3-(4-Hydroxyphenyl)pyruvate + L-Glutamate (R00734, EC 2.6.1.1, 2.6.1.57). Catalysed by aspartate aminotransferase: I7845_10285, I7845_13200, I7845_19840; aspartate aminotransferase: I7845_20640; aromatic-amino-acid transaminase: I7845_19330.
